Organism: Calcarius ornatus. Proteins placed by automatic annotation (unreviewed entries).

Member: aldose 1-epimerase (EC 5.1.3.3). Genes: Galm (CALORN_R07508, A0A851ZUX3)
  alpha-D-glucose = beta-D-glucose [RHEA:10264]
  alpha-D-galactose = beta-D-galactose [RHEA:28675]
Member: UDP-glucose--hexose-1-phosphate uridylyltransferase (EC 2.7.7.12). Genes: Galt (CALORN_R11080, A0A852A570)
  alpha-D-galactose 1-phosphate + UDP-alpha-D-glucose = alpha-D-glucose 1-phosphate + UDP-alpha-D-galactose [RHEA:13989]

Pathway: galactose metabolism (carbohydrate metabolism) in Calcarius ornatus.
